# Two-component system - Bergeyella porcorum
KEGG pathway bpor02020
Organism: Bergeyella porcorum (Prokaryotes > Bacteria > Bacteroidota > Bergeyella)
The steps and any description are KEGG's general ones. This genome's genes are matched to them by orthology.
Class: Environmental Information Processing > Signal transduction

Two-component signal transduction systems enable bacteria to sense, respond, and adapt to changes in their environment or in their intracellular state. Each two-component system consists of a sensor protein-histidine kinase (HK) and a response regulator (RR). In the prototypical two-component pathway, the sensor HK phosphorylates its own conserved His residue in response to a signal(s) in the environment. Subsequently, the phosphoryl group of HK is transferred onto a specific Asp residue on the RR. The activated RR can then effect changes in cellular physiology, often by regulating gene expression. Two-component pathways thus often enable cells to sense and respond to stimuli by inducing changes in transcription.

## Interactions and regulation (reference wiring, genes placed by orthology)
- Key: -> activation, -| inhibition, => induced expression, =| repressed expression, --- binding, -+- dissociation, ..> indirect effect, -/- lost interaction, ... state change.
- BPO_0607 [phoB1] => BPO_0536 [ALP]

## Genes
- BPO_0607: ArsR family transcriptional regulator [K07658]
- BPO_0536: alkaline phosphatase [K01077; EC 3.1.3.1]
- BPO_0164: acetyl-CoA acetyltransferase [K00626; EC 2.3.1.9]
- rpoN (BPO_0522): RNA polymerase sigma-54 factor [K03092]
- BPO_0571: cytochrome c domain protein [K08738]
- ccoNO (BPO_1720): bifunctional cbb3-type cytochrome C oxidase subunit I/II [K15862; EC 7.1.1.9]
- ccoQ (BPO_1721): cytochrome C oxidase Cbb3 [K00407]
- ccoP (BPO_1722): cytochrome c oxidase, cbb3-type, subunit III [K00406]
- BPO_2310: hypothetical protein [K12340]
- BPO_0442: hypothetical protein [K12340]
- BPO_0857: hypothetical protein [K01991]
- BPO_0001: low molecular weight phosphotyrosine protein phosphatase [K25307; EC 3.1.3.48]
- BPO_1902: gliding motility protein [K16692; EC 2.7.10.3]
- BPO_0856: capsular polysaccharide biosynthesis protein [K16692; EC 2.7.10.3]
